Organism: Drosophila busckii. Proteins placed by automatic annotation (unreviewed entries).

Sub-pathway: XMP from IMP
Step 1 of 1: IMP dehydrogenase (EC 1.1.1.205). Genes: Dbus_chrXg929 (A0A0M3QZA3)
  IMP + NAD(+) + H2O = XMP + NADH + H(+) [RHEA:11708]

Pathway: XMP biosynthesis via de novo pathway (purine metabolism) in Drosophila busckii.
